Organism: Mus musculus (translated from human by orthology)
Evidence: text mining, prediction, high-throughput screens or automatic expansion of pathway diagrams; not curated as such by hand

Text-mined or predicted regulation:
1. Dnmt1 (DNA (cytosine-5)-methyltransferase 1) induces transcription of [this gene product] [ExTRI; PMID 22508389]
2. Dnmt3b (DNA (cytosine-5)-methyltransferase 3B) induces transcription of [this gene product] [ExTRI; PMID 22508389]
3. Egr1 (Early growth response protein 1) induces transcription of [this gene product] [GEREDB; PMID 20190820]
4. Mbd2 (Methyl-CpG-binding domain protein 2) induces transcription of [this gene product] [ExTRI; PMID 23074094]
5. Znf263 (Zinc finger protein 263) regulates transcription of [this gene product] [ENCODE-proximal, PAZAR, DoRothEA confidence D; PMID 19887448]
6. Transcription factors without a cited paper, each regulates transcription of [this gene product]: Cdx2, Elf3, Hnf1b, Irf1, Klf6, Nr1h2, Smad5 [ReMap, DoRothEA confidence D]; Ctcf, Fos, Foxa1, Gata2, Gata3, Stat1, Tal1, Tp53 [PAZAR, DoRothEA confidence D]; Ep300 [ENCODE-distal]

Target: Ereg
Identifier: Q61521
Protein name: Proepiregulin